Pentose phosphate pathway in Flavobacterium psychrophilum JIP02 86
Subsystem of EMBL GEMs Flavobacterium psychrophilum JIP02 86, a genome-scale metabolic model of Flavobacterium psychrophilum JIP02 86. It holds 7 reactions and 7 genes.
The model file names no subsystems; reactions are grouped by the subsystem or pathway that their identifiers have in BiGG, VMH, KEGG or MetaCyc, so a group may be only a fragment of its pathway.

1. Ribose-5-phosphate isomerase, EC 5.3.1.6
   Alpha-D-Ribose 5-phosphate <=> D-Ribulose 5-phosphate  (cytosol)
   Genes: YP_001297342.1

2. Ribulose 5-phosphate 3-epimerase, EC 5.1.3.1
   D-Ribulose 5-phosphate <=> D-Xylulose 5-phosphate  (cytosol)
   Genes: YP_001296914.1

3. Transketolase, EC 2.2.1.1
   Alpha-D-Ribose 5-phosphate + D-Xylulose 5-phosphate <=> Glyceraldehyde 3-phosphate + Sedoheptulose 7-phosphate  (cytosol)
   Genes: YP_001295602.1 and YP_001295603.1

4. Transaldolase, EC 2.2.1.2
   Glyceraldehyde 3-phosphate + Sedoheptulose 7-phosphate <=> D-Erythrose 4-phosphate + D-Fructose 6-phosphate  (cytosol)
   Genes: YP_001295953.1

5. Sedoheptulose 1,7-bisphosphate D-glyceraldehyde-3-phosphate-lyase, EC 4.1.2.13
   Sedoheptulose 1,7-bisphosphate <=> Dihydroxyacetone phosphate + D-Erythrose 4-phosphate  (cytosol)
   Genes: YP_001295254.1

6. Transketolase, EC 2.2.1.1
   D-Erythrose 4-phosphate + D-Xylulose 5-phosphate <=> D-Fructose 6-phosphate + Glyceraldehyde 3-phosphate  (cytosol)
   Genes: YP_001295602.1 and YP_001295603.1

7. Phosphofructokinase (s7p), EC 2.7.1.11
   ATP + Sedoheptulose 7-phosphate => ADP + H+ + Sedoheptulose 1,7-bisphosphate  (cytosol)
   Genes: YP_001296490.1